L-alanine degradation via dehydrogenase pathway in Actinoplanes awajinensis subsp. mycoplanecinus

Class: Amino-acid degradation. Proteins placed by automatic annotation (unreviewed entries).

Sub-pathway: NH(3) and pyruvate from L-alanine
Step 1 of 1: alanine dehydrogenase (EC 1.4.1.1). Genes: ADL15_25935 (A0A101JN98), ADL15_22480 (A0A117MR49)
  L-alanine + NAD(+) + H2O = pyruvate + NH4(+) + NADH + H(+) [RHEA:18405]
